IMP biosynthesis via de novo pathway in Criibacterium bergeronii

Class: Purine metabolism. Proteins placed by automatic annotation (unreviewed entries).

Sub-pathway: N(1)-(5-phospho-D-ribosyl)glycinamide from 5-phospho-alpha-D-ribose 1-diphosphate
Step 1 of 2: amidophosphoribosyltransferase (EC 2.4.2.14). Genes: BBG48_002140 (A0A371IN34)
  5-phospho-beta-D-ribosylamine + L-glutamate + diphosphate = 5-phospho-alpha-D-ribose 1-diphosphate + L-glutamine + H2O [RHEA:14905]
Step 2 of 2: phosphoribosylamine--glycine ligase (EC 6.3.4.13). Genes: purD (BBG48_002165, A0A371IN32)
  5-phospho-beta-D-ribosylamine + glycine + ATP = N(1)-(5-phospho-beta-D-ribosyl)glycinamide + ADP + phosphate + H(+) [RHEA:17453]

Sub-pathway: N(2)-formyl-N(1)-(5-phospho-D-ribosyl)glycinamide from N(1)-(5-phospho-D-ribosyl)glycinamide (10-formyl THF route)
Step 1 of 1: phosphoribosylglycinamide formyltransferase 1 (EC 2.1.2.2). Genes: purN (BBG48_002150, A0A371IN95)
  N(1)-(5-phospho-beta-D-ribosyl)glycinamide + (6R)-10-formyltetrahydrofolate = N(2)-formyl-N(1)-(5-phospho-beta-D-ribosyl)glycinamide + (6S)-5,6,7,8-tetrahydrofolate + H(+) [RHEA:15053]

Sub-pathway: 5-amino-1-(5-phospho-D-ribosyl)imidazole from N(2)-formyl-N(1)-(5-phospho-D-ribosyl)glycinamide
Step 2 of 2: phosphoribosylformylglycinamidine cyclo-ligase (EC 6.3.3.1). Genes: purM (BBG48_002145, A0A371IN27)
  2-formamido-N(1)-(5-O-phospho-beta-D-ribosyl)acetamidine + ATP = 5-amino-1-(5-phospho-beta-D-ribosyl)imidazole + ADP + phosphate + H(+) [RHEA:23032]

Sub-pathway: 5-amino-1-(5-phospho-D-ribosyl)imidazole-4-carboxylate from 5-amino-1-(5-phospho-D-ribosyl)imidazole (N5-CAIR route)
Step 2 of 2: 5-(carboxyamino)imidazole ribonucleotide mutase (EC 5.4.99.18). Genes: purE (BBG48_002135, A0A371IN25)
  5-carboxyamino-1-(5-phospho-D-ribosyl)imidazole + H(+) = 5-amino-1-(5-phospho-D-ribosyl)imidazole-4-carboxylate [RHEA:13193]

Sub-pathway: 5-amino-1-(5-phospho-D-ribosyl)imidazole-4-carboxamide from 5-amino-1-(5-phospho-D-ribosyl)imidazole-4-carboxylate
Step 1 of 2: phosphoribosylaminoimidazolesuccinocarboxamide synthase (EC 6.3.2.6). Genes: BBG48_006560 (A0A371IKR6)
  5-amino-1-(5-phospho-D-ribosyl)imidazole-4-carboxylate + L-aspartate + ATP = (2S)-2-[5-amino-1-(5-phospho-beta-D-ribosyl)imidazole-4-carboxamido]succinate + ADP + phosphate + 2 H(+) [RHEA:22628]
